Glycine and Serine Metabolism in Gordonia hydrophobica NBRC 16057
Subsystem of EMBL GEMs Gordonia hydrophobica NBRC 16057, a genome-scale metabolic model of Gordonia hydrophobica NBRC 16057. It holds 9 reactions and 11 genes.
The model file names no subsystems; reactions are grouped by the subsystem or pathway that their identifiers have in BiGG, VMH, KEGG or MetaCyc, so a group may be only a fragment of its pathway.

- L-Alanine + Glyoxylate <=> Glycine + Pyruvate in the cytosol. Alanine glyoxylate aminotransferase  irreversible (EC 2.6.1.44), encoded by WP_066162421.1.
- L-Serine + 5,6,7,8-Tetrahydrofolate <=> Glycine + H2O + 5,10-Methylenetetrahydrofolate in the cytosol. Glycine hydroxymethyltransferase, reversible (EC 2.1.2.1), encoded by WP_066165612.1 or WP_066166656.1.
- NADP+ + D-Serine <=> 2-Aminomalonate semialdehyde + H+ + NADPH in the cytosol. D-serine dehydrogenase, encoded by WP_066169349.1.
- NADP+ + L-Serine <=> 2-Aminomalonate semialdehyde + H+ + NADPH in the cytosol. L-serine dehydrogenase (EC 1.1.1.276), encoded by WP_066168823.1 or WP_066169349.1.
- ATP + (R)-Glycerate => D-Glycerate 2-phosphate + ADP + H+ in the cytosol. Glycerate kinase (EC 2.7.1.31), encoded by WP_066169686.1.
- 3-Phospho-D-glycerate + NAD+ => 3-Phosphohydroxypyruvate + H+ + NADH in the cytosol. Phosphoglycerate dehydrogenase (EC 1.1.1.95), encoded by WP_066162056.1.
- 3-Phosphohydroxypyruvate + L-Glutamate => 2-Oxoglutarate + O-Phospho-L-serine in the cytosol. Phosphoserine transaminase (EC 2.6.1.52), encoded by WP_066166809.1.
- H2O + O-Phospho-L-serine => Phosphate + L-Serine in the cytosol. Phosphoserine phosphatase (L-serine) (EC 3.1.3.3), encoded by WP_066166340.1 or WP_084247370.1.
- L-Serine => Ammonium + Pyruvate in the cytosol. L-serine deaminase (EC 4.3.1.19), encoded by WP_066171052.1.